Riboflavin biosynthesis in Aminomonas paucivorans DSM 12260

Class: Cofactor biosynthesis. Proteins placed by automatic annotation (unreviewed entries).

Sub-pathway: 2-hydroxy-3-oxobutyl phosphate from D-ribulose 5-phosphate
Step 1 of 1: 3,4-dihydroxy-2-butanone-4-phosphate synthase (EC 4.1.99.12). Genes: ribB (Apau_0734, E3CV05)
  D-ribulose 5-phosphate = (2S)-2-hydroxy-3-oxobutyl phosphate + formate + H(+) [RHEA:18457]
Step 1 of 1: 3,4-dihydroxy-2-butanone-4-phosphate synthase (EC 4.1.99.12); GTP cyclohydrolase II (EC 3.5.4.25). Genes: ribBA (Apau_1356, E3CZJ3)
  D-ribulose 5-phosphate = (2S)-2-hydroxy-3-oxobutyl phosphate + formate + H(+) [RHEA:18457]
  GTP + 4 H2O = 2,5-diamino-6-hydroxy-4-(5-phosphoribosylamino)-pyrimidine + formate + 2 phosphate + 3 H(+) [RHEA:23704]

Sub-pathway: 5-amino-6-(D-ribitylamino)uracil from GTP
Step 2 of 4: diaminohydroxyphosphoribosylaminopyrimidine deaminase (EC 3.5.4.26); 5-amino-6-(5-phosphoribosylamino)uracil reductase (EC 1.1.1.193). Genes: Apau_1354 (E3CZJ1)
  2,5-diamino-6-hydroxy-4-(5-phosphoribosylamino)-pyrimidine + H2O + H(+) = 5-amino-6-(5-phospho-D-ribosylamino)uracil + NH4(+) [RHEA:21868]
  5-amino-6-(5-phospho-D-ribitylamino)uracil + NADP(+) = 5-amino-6-(5-phospho-D-ribosylamino)uracil + NADPH + H(+) [RHEA:17845]

Sub-pathway: riboflavin from 2-hydroxy-3-oxobutyl phosphate and 5-amino-6-(D-ribitylamino)uracil
Step 1 of 2: 6,7-dimethyl-8-ribityllumazine synthase (EC 2.5.1.78). Genes: ribH (Apau_1357, E3CZJ4)
  (2S)-2-hydroxy-3-oxobutyl phosphate + 5-amino-6-(D-ribitylamino)uracil = 6,7-dimethyl-8-(1-D-ribityl)lumazine + phosphate + 2 H2O + H(+) [RHEA:26152]
